MapMan bin: Protein homeostasis > proteolysis
Species: Olea europaea
Database: MapMan bin assignment (PLAZA 5.0)
Identifier: 19.4
Parent bin: Protein homeostasis
Child terms with annotated genes: Protein homeostasis > proteolysis > cysteine-type peptidase activities (78); Protein homeostasis > proteolysis > serine-type peptidase activities (198); Protein homeostasis > proteolysis > aspartic-type peptidase activities (93); Protein homeostasis > proteolysis > threonine-type peptidase activities (3); Protein homeostasis > proteolysis > metallopeptidase activities (72); Protein homeostasis > proteolysis > protease inhibitor activities (38)

Protein homeostasis > proteolysis > cysteine-type peptidase activities (78):
- Oeu023700.1
- Oeu011974.1
- Oeu021592.1
- Oeu037615.1
- Oeu036222.1
- Oeu039931.1
- Oeu008876.1
- Oeu043988.1
- Oeu018456.1
- Oeu010274.2
- Oeu040133.1
- Oeu020724.1
- Oeu030734.1
- Oeu036351.1
- Oeu041783.1
- Oeu016204.1
- Oeu000818.1
- Oeu053490.1
- Oeu008145.1
- Oeu018115.1
- Oeu036803.1
- Oeu035913.1
- Oeu061928.1
- Oeu039933.1
- Oeu036811.1
- Oeu060889.1
- Oeu011783.1
- Oeu026550.1
- Oeu060464.1
- Oeu005367.1
- Oeu006393.1
- Oeu027833.1
- Oeu041777.1
- Oeu041782.1
- Oeu005307.1
- Oeu056702.1
- Oeu019577.1
- Oeu060888.1
- Oeu041785.1
- Oeu036809.1
- Oeu041776.1
- Oeu028243.2
- Oeu010519.2
- Oeu036798.1
- Oeu019900.1
- Oeu013200.1
- Oeu055619.1
- Oeu060663.1
- Oeu039932.1
- Oeu011247.1
- Oeu010014.1
- Oeu041786.1
- Oeu004625.1
- Oeu030609.1
- Oeu041774.1
- Oeu003717.3
- Oeu062382.1
- Oeu006394.1
- Oeu025464.1
- Oeu041792.1
- Oeu041775.1
- Oeu008051.1
- Oeu010389.1
- Oeu047516.1
- Oeu044294.1
- Oeu059899.1
- Oeu054787.1
- Oeu047518.1
- Oeu010888.1
- Oeu063276.1
- Oeu008139.1
- Oeu023952.2
- Oeu063549.1
- Oeu041031.1
- Oeu037466.1
- Oeu036714.1
- Oeu041780.1
- Oeu057696.1

Protein homeostasis > proteolysis > serine-type peptidase activities (198):
Oeu000590.1, Oeu000591.1, Oeu000592.1, Oeu000593.1, Oeu000607.1, Oeu000612.1, Oeu000613.1, Oeu000782.1, Oeu000903.1, Oeu001060.1, Oeu001062.1, Oeu001387.1, Oeu002498.1, Oeu002705.2, Oeu003271.1, Oeu003570.1, Oeu003661.1, Oeu004260.1, Oeu004337.1, Oeu005218.3, Oeu005767.1, Oeu006448.1, Oeu006850.1, Oeu007010.1, Oeu007067.1,
Oeu007261.1, Oeu007262.1, Oeu007263.1, Oeu007268.1, Oeu007316.1, Oeu008324.1, Oeu008368.2, Oeu008475.1, Oeu008964.1, Oeu009153.1, Oeu009298.1, Oeu009738.1, Oeu009758.1, Oeu010285.1, Oeu010286.1, Oeu010287.1, Oeu012434.1, Oeu012971.1, Oeu013187.1, Oeu013354.1, Oeu013540.1, Oeu013654.1, Oeu013655.1, Oeu013692.1, Oeu013693.1,
Oeu013694.1, Oeu013803.1, Oeu013847.1, Oeu013882.1, Oeu013897.1, Oeu014015.1, Oeu014391.1, Oeu014506.1, Oeu015405.1, Oeu015406.1, Oeu016093.1, Oeu016105.1, Oeu016106.1, Oeu017192.1, Oeu018244.1, Oeu018363.1, Oeu018979.1, Oeu019584.1, Oeu019585.2, Oeu019657.1, Oeu019966.1, Oeu020290.4, Oeu020296.1, Oeu020509.1, Oeu020767.2,
Oeu021096.1, Oeu021158.1, Oeu021342.1, Oeu021365.1, Oeu021541.1, Oeu022294.1, Oeu022513.1, Oeu022727.1, Oeu022968.1, Oeu023731.3, Oeu024319.1, Oeu024428.1, Oeu024430.3, Oeu025313.1, Oeu025314.1, Oeu025549.2, Oeu025551.1, Oeu025684.1, Oeu025952.1, Oeu026445.1, Oeu026655.1, Oeu026807.1, Oeu026986.1, Oeu027952.2, Oeu028043.1,
Oeu028058.1, Oeu028147.1, Oeu028148.1, Oeu028334.1, Oeu028444.1, Oeu028857.2, Oeu028996.2, Oeu029366.1, Oeu029889.1, Oeu030408.1, Oeu030461.1, Oeu030608.1, Oeu030806.2, Oeu030938.1, Oeu031514.3, Oeu031925.1, Oeu031926.1, Oeu032024.1, Oeu032064.1, Oeu032097.2, Oeu033853.1, Oeu033871.1, Oeu034449.1, Oeu035521.1, Oeu035523.1,
Oeu035620.1, Oeu035621.1, Oeu035917.1, Oeu036134.1, Oeu037066.1, Oeu037277.2, Oeu037314.4, Oeu037540.1, Oeu038023.1, Oeu038691.1, Oeu038813.1, Oeu040600.1, Oeu040762.1, Oeu041975.1, Oeu042587.1, Oeu042733.1, Oeu043054.1, Oeu043493.1, Oeu043606.1, Oeu043642.1, Oeu043934.2, Oeu044147.1, Oeu044686.1, Oeu044884.1, Oeu044892.3,
Oeu044896.1, Oeu044905.3, Oeu044910.1, Oeu045052.1, Oeu045396.1, Oeu047419.3, Oeu047607.2, Oeu048564.3, Oeu049474.1, Oeu049596.1, Oeu050862.1, Oeu051410.2, Oeu051764.2, Oeu052143.1, Oeu052459.1, Oeu053065.1, Oeu053708.1, Oeu054281.1, Oeu054284.1, Oeu055284.1, Oeu055479.1, Oeu055658.1, Oeu056230.1, Oeu056909.1, Oeu057209.1,
Oeu057267.1, Oeu057275.1, Oeu057529.2, Oeu057822.2, Oeu057871.1, Oeu059082.1, Oeu060329.1, Oeu060987.1, Oeu061029.1, Oeu061246.1, Oeu061251.2, Oeu062046.1, Oeu062114.1, Oeu062661.1, Oeu062740.1, Oeu062966.1, Oeu063249.1, Oeu063453.1, Oeu063781.2, Oeu063942.1, Oeu064113.1, Oeu064519.1, Oeu064819.1

Protein homeostasis > proteolysis > aspartic-type peptidase activities (93):
Oeu049579.1 Oeu002662.1 Oeu037859.1 Oeu041270.2 Oeu037464.1 Oeu040126.1 Oeu039023.1 Oeu057681.1 Oeu009737.2 Oeu040407.1 Oeu034787.1 Oeu031302.1 Oeu012496.1 Oeu020466.1 Oeu029589.1 Oeu007898.1 Oeu000674.1 Oeu029588.1 Oeu014635.1 Oeu002020.1 Oeu003686.1 Oeu029984.1 Oeu040151.1 Oeu027652.1 Oeu044442.1
Oeu060382.1 Oeu024046.1 Oeu062711.1 Oeu062045.1 Oeu013406.1 Oeu045036.1 Oeu061902.1 Oeu044630.1 Oeu031376.1 Oeu028556.1 Oeu060828.1 Oeu023741.1 Oeu038246.1 Oeu040128.1 Oeu050107.1 Oeu060690.1 Oeu045246.1 Oeu035000.2 Oeu011028.1 Oeu057150.1 Oeu016926.1 Oeu006218.1 Oeu037686.1 Oeu037688.1 Oeu011631.2
Oeu040129.1 Oeu023983.1 Oeu004979.1 Oeu045035.1 Oeu019342.1 Oeu064125.1 Oeu003120.1 Oeu060840.1 Oeu031209.1 Oeu043240.1 Oeu031867.1 Oeu030294.1 Oeu023074.1 Oeu017025.1 Oeu030355.1 Oeu062046.1 Oeu062780.1 Oeu000475.1 Oeu004303.1 Oeu060829.1 Oeu008370.1 Oeu031374.1 Oeu027740.2 Oeu012559.1 Oeu035812.1
Oeu028400.1 Oeu038473.1 Oeu037842.1 Oeu024321.1 Oeu029456.1 Oeu019751.1 Oeu023244.1 Oeu060689.1 Oeu000614.1 Oeu035526.1 Oeu040127.1 Oeu051202.1 Oeu030056.1 Oeu024093.1 Oeu003684.1 Oeu012090.2 Oeu031210.1 Oeu042045.1

Protein homeostasis > proteolysis > threonine-type peptidase activities (3):
Oeu036245.1 Oeu002115.1 Oeu048291.1

Protein homeostasis > proteolysis > metallopeptidase activities (72):
- Oeu015569.1
- Oeu026155.1
- Oeu049273.1
- Oeu004164.1
- Oeu017595.1
- Oeu018579.1
- Oeu009381.1
- Oeu038144.2
- Oeu012247.1
- Oeu048584.1
- Oeu050776.1
- Oeu063092.1
- Oeu025591.1
- Oeu015568.1
- Oeu002333.1
- Oeu023476.1
- Oeu001862.1
- Oeu007434.1
- Oeu056216.1
- Oeu036597.2
- Oeu019173.1
- Oeu039495.1
- Oeu032411.1
- Oeu052124.2
- Oeu017621.1
- Oeu058919.3
- Oeu050495.1
- Oeu024436.1
- Oeu052504.2
- Oeu004836.2
- Oeu042332.3
- Oeu056206.2
- Oeu027647.1
- Oeu009302.1
- Oeu012295.1
- Oeu011040.2
- Oeu055223.1
- Oeu009604.1
- Oeu019083.2
- Oeu032412.1
- Oeu050295.1
- Oeu036102.1
- Oeu054746.2
- Oeu002523.1
- Oeu011511.1
- Oeu061007.1
- Oeu038142.1
- Oeu034196.1
- Oeu040411.1
- Oeu040206.1
- Oeu019835.1
- Oeu007572.3
- Oeu058781.1
- Oeu015226.2
- Oeu024250.1
- Oeu000828.1
- Oeu063206.1
- Oeu012294.1
- Oeu004404.1
- Oeu050235.1
- Oeu014387.1
- Oeu041694.1
- Oeu037107.1
- Oeu034135.1
- Oeu021716.2
- Oeu026708.1
- Oeu021740.1
- Oeu029211.1
- Oeu045463.1
- Oeu026995.1
- Oeu058863.1
- Oeu052199.1

Protein homeostasis > proteolysis > protease inhibitor activities (38):
Oeu002604.1, Oeu006881.1, Oeu009405.1, Oeu009569.1, Oeu011531.1, Oeu011550.1, Oeu013451.2, Oeu017833.1, Oeu017841.1, Oeu017848.1, Oeu017850.1, Oeu017852.1, Oeu018758.1, Oeu020484.1, Oeu020485.1, Oeu020486.1, Oeu022676.1, Oeu025948.1, Oeu027895.1, Oeu028986.1, Oeu029073.1, Oeu029075.1, Oeu029846.1, Oeu029847.1, Oeu030752.1,
Oeu032053.1, Oeu032058.1, Oeu032586.1, Oeu032705.1, Oeu032757.1, Oeu036543.1, Oeu036544.1, Oeu036545.1, Oeu043974.1, Oeu047064.1, Oeu056457.1, Oeu057516.1, Oeu061092.1
